N-acetylmuramate degradation in Brevibacillus brevis NBRC 100599

Class: Amino-sugar metabolism. Proteins placed by automatic annotation (unreviewed entries).

Member: N-acetylmuramic acid 6-phosphate etherase (EC 4.2.1.126). Genes: ybbI (BBR47_47040, C0ZKK4)
  N-acetyl-D-muramate 6-phosphate + H2O = N-acetyl-D-glucosamine 6-phosphate + (R)-lactate [RHEA:26410]
